Protoporphyrin-IX biosynthesis in Paenibacillus graminis

Class: Porphyrin-containing compound metabolism. Proteins placed by automatic annotation (unreviewed entries).

Sub-pathway: 5-aminolevulinate from L-glutamyl-tRNA(Glu)
Step 1 of 2: glutamyl-tRNA reductase (EC 1.2.1.70). Genes: hemA (PGRAT_25870, A0A089NNL0)
  (S)-4-amino-5-oxopentanoate + tRNA(Glu) + NADP(+) = L-glutamyl-tRNA(Glu) + NADPH + H(+) [RHEA:12344]
Step 2 of 2: glutamate-1-semialdehyde 2,1-aminomutase (EC 5.4.3.8). Genes: hemL (PGRAT_25835, A0A089MBJ5), hemL (PGRAT_03540, A0A089NCY2)
  (S)-4-amino-5-oxopentanoate = 5-aminolevulinate [RHEA:14265]

Sub-pathway: coproporphyrinogen-III from 5-aminolevulinate
Step 1 of 4: porphobilinogen synthase (EC 4.2.1.24). Genes: PGRAT_25840 (A0A089MGN8)
  2 5-aminolevulinate = porphobilinogen + 2 H2O + H(+) [RHEA:24064]
Step 4 of 4: uroporphyrinogen decarboxylase (EC 4.1.1.37). Genes: hemE (PGRAT_11820, A0A089M366)
  uroporphyrinogen III + 4 H(+) = coproporphyrinogen III + 4 CO2 [RHEA:19865]
